1-deoxy-D-xylulose 5-phosphate biosynthesis in Mucilaginibacter hurinus

Class: Metabolic intermediate biosynthesis. Proteins placed by automatic annotation (unreviewed entries).

Sub-pathway: 1-deoxy-D-xylulose 5-phosphate from D-glyceraldehyde 3-phosphate and pyruvate
Step 1 of 1: 1-deoxy-D-xylulose-5-phosphate synthase (EC 2.2.1.7). Genes: dxs (DJ568_12560, A0A367GNN9)
  D-glyceraldehyde 3-phosphate + pyruvate + H(+) = 1-deoxy-D-xylulose 5-phosphate + CO2 [RHEA:12605]
